Pyridoxal 5'-phosphate biosynthesis in Capillibacterium thermochitinicola

Class: Cofactor biosynthesis. Proteins placed by automatic annotation (unreviewed entries).

Member: pyridoxal 5'-phosphate synthase (glutamine hydrolyzing) (EC 4.3.3.6). Genes: pdxS (G5B42_07785, A0A8J6I2T2)
  aldehydo-D-ribose 5-phosphate + D-glyceraldehyde 3-phosphate + L-glutamine = pyridoxal 5'-phosphate + L-glutamate + phosphate + 3 H2O + H(+) [RHEA:31507]
Member: pyridoxal 5'-phosphate synthase (glutamine hydrolyzing) (EC 4.3.3.6); glutaminase (EC 3.5.1.2). Genes: pdxT (G5B42_00890, A0A8J6HZQ5)
  aldehydo-D-ribose 5-phosphate + D-glyceraldehyde 3-phosphate + L-glutamine = pyridoxal 5'-phosphate + L-glutamate + phosphate + 3 H2O + H(+) [RHEA:31507]
  L-glutamine + H2O = L-glutamate + NH4(+) [RHEA:15889]
